Organism: Brachypodium distachyon
Source: MapMan bin assignment (PLAZA 5.0)

Genes assigned to this bin (1):
- LOC100830739

MapMan bin: Vesicle trafficking > exocytic trafficking > Exocyst complex > component SEC6
Identifier: 22.5.1.4
Parent bin: Vesicle trafficking > exocytic trafficking > Exocyst complex
